# Amino acid metabolism > biosynthesis > shikimate family > tryptophan

Organism: Salvia bowleyana
Source: MapMan bin assignment (PLAZA 5.0)

Amino acid metabolism > biosynthesis > shikimate family > tryptophan > anthranilate synthase heterodimer (4):
SalBow2G0853, SalBow5G2331, SalBow5G2576, SalBow6G5600

Amino acid metabolism > biosynthesis > shikimate family > tryptophan > anthranilate phosphoribosyltransferase (2):
- SalBow1G7854
- SalBow5G2274

Amino acid metabolism > biosynthesis > shikimate family > tryptophan > phosphoribosyanthranilate isomerase (1):
SalBow6G5046

Amino acid metabolism > biosynthesis > shikimate family > tryptophan > indole-3-glycerol phosphate synthase (2):
SalBow5G1323, SalBow5G5386

Amino acid metabolism > biosynthesis > shikimate family > tryptophan > tryptophan synthase heterodimer (2):
SalBow4G1970, SalBow7G0214

Identifier: 4.1.5.3
Parent bin: Amino acid metabolism > biosynthesis > shikimate family
Child terms with annotated genes: Amino acid metabolism > biosynthesis > shikimate family > tryptophan > anthranilate synthase heterodimer (4); Amino acid metabolism > biosynthesis > shikimate family > tryptophan > anthranilate phosphoribosyltransferase (2); Amino acid metabolism > biosynthesis > shikimate family > tryptophan > phosphoribosyanthranilate isomerase (1); Amino acid metabolism > biosynthesis > shikimate family > tryptophan > indole-3-glycerol phosphate synthase (2); Amino acid metabolism > biosynthesis > shikimate family > tryptophan > tryptophan synthase heterodimer (2)
